One subsystem of EMBL GEMs Bergeyella zoohelcum ATCC 43767, a genome-scale metabolic model of Bergeyella zoohelcum ATCC 43767: 37 reactions and 14 genes.
The model file names no subsystems; reactions are grouped by the subsystem or pathway that their identifiers have in BiGG, VMH, KEGG or MetaCyc, so a group may be only a fragment of its pathway.

1. Adenosine transport in via proton symport
   Adenosine [extracellular space] + H+ [extracellular space] => Adenosine [cytosol] + H+ [cytosol]
   Genes: WP_002663853.1

2. L asparagine reversible transport via proton symport
   L-Asparagine [extracellular space] + H+ [extracellular space] <=> L-Asparagine [cytosol] + H+ [cytosol]

3. L aspartate reversible transport via proton symport
   L-Aspartate [extracellular space] + H+ [extracellular space] <=> L-Aspartate [cytosol] + H+ [cytosol]
   Genes: WP_002664358.1

4. Cadminum transport out via antiport
   Cadmium [cytosol] + H+ [extracellular space] + Potassium [extracellular space] => H+ [cytosol] + Potassium [cytosol] + Cadmium [extracellular space]
   Genes: WP_002664407.1

5. Cobalt (Co+2) transport via diffusion (extracellular to cytoplasm)
   Co2+ [cytosol] <=> Co2+ [extracellular space]

6. Copper export via ATPase, EC 3.6.3.4
   ATP [cytosol] + Cu2+ [cytosol] + H2O [cytosol] => ADP [cytosol] + H+ [cytosol] + Phosphate [cytosol] + Cu2+ [extracellular space]
   Genes: WP_002661940.1

7. Cytidine transport in via proton symport
   Cytidine [extracellular space] + H+ [extracellular space] => Cytidine [cytosol] + H+ [cytosol]
   Genes: WP_002663853.1

8. Iron (II) transport via ABC system
   ATP [cytosol] + H2O [cytosol] + Fe2+ [extracellular space] => ADP [cytosol] + Fe2+ [cytosol] + H+ [cytosol] + Phosphate [cytosol]
   Genes: WP_002662030.1 or WP_002664455.1

9. Iron  III  dicitrate transport via ABC system
   ATP [cytosol] + H2O [cytosol] + 2 Citrate [extracellular space] + Fe3+ [extracellular space] => ADP [cytosol] + 2 Citrate [cytosol] + Fe3+ [cytosol] + H+ [cytosol] + Phosphate [cytosol]
   Genes: WP_002662414.1

10. Fumarate reversible transport via symport
   Fumarate [extracellular space] + H+ [extracellular space] <=> Fumarate [cytosol] + H+ [cytosol]
   Genes: WP_002664358.1

11. Galactitol transport via PEP:Pyr PTS
   Phosphoenolpyruvate [cytosol] + Galactitol [extracellular space] => Galactitol 1-phosphate [cytosol] + Pyruvate [cytosol]

12. L glutamate transport via proton symport  reversible
   L-Glutamate [extracellular space] + H+ [extracellular space] <=> L-Glutamate [cytosol] + H+ [cytosol]
   Genes: WP_002664358.1

13. Na+/glutamate symport
   L-Glutamate [extracellular space] + Sodium [extracellular space] => L-Glutamate [cytosol] + Sodium [cytosol]
   Genes: WP_002664358.1

14. Hexadecanoate transport via proton symport
   H+ [extracellular space] + Hexadecanoate (n-C16:0) [extracellular space] => H+ [cytosol] + Hexadecanoate (n-C16:0) [cytosol]
   Genes: WP_002661648.1

15. Hexadecanoate transport via proton symport
   H+ [periplasm] + Hexadecanoate (n-C16:0) [periplasm] => H+ [cytosol] + Hexadecanoate (n-C16:0) [cytosol]
   Genes: WP_002661648.1 or WP_002663792.1

16. L-histidine transport via ABC system, EC 3.6.3.21
   ATP [cytosol] + H2O [cytosol] + L-Histidine [extracellular space] => ADP [cytosol] + H+ [cytosol] + L-Histidine [cytosol] + Phosphate [cytosol]

17. Inosine transport in via proton symport
   H+ [extracellular space] + Inosine [extracellular space] => H+ [cytosol] + Inosine [cytosol]
   Genes: WP_002663853.1

18. Potassium transport via uniport (facilitated diffusion)
   Potassium [extracellular space] => Potassium [cytosol]
   Genes: WP_002664547.1

19. L-leucine transport in via sodium symport
   L-Leucine [periplasm] + Sodium [periplasm] <=> L-Leucine [cytosol] + Sodium [cytosol]

20. L malate reversible transport via proton symport
   H+ [extracellular space] + L-Malate [extracellular space] <=> H+ [cytosol] + L-Malate [cytosol]
   Genes: WP_002664358.1

21. L-methionine transport via ABC system
   ATP [cytosol] + H2O [cytosol] + L-Methionine [extracellular space] => ADP [cytosol] + H+ [cytosol] + L-Methionine [cytosol] + Phosphate [cytosol]

22. Magnesium transport in/out via permease (no H+)
   Magnesium [extracellular space] => Magnesium [cytosol]
   Genes: WP_002663828.1

23. Manganese transport in via proton symport
   H+ [extracellular space] + Mn2+ [extracellular space] => H+ [cytosol] + Mn2+ [cytosol]
   Genes: WP_002663992.1

24. Sodium proton antiporter (H:NA is 2)
   Sodium [cytosol] + 2 H+ [extracellular space] => 2 H+ [cytosol] + Sodium [extracellular space]
   Genes: WP_002661449.1

25. Nickel transport via ABC system, EC 3.6.3.24
   ATP [cytosol] + H2O [cytosol] + Nickel [extracellular space] => ADP [cytosol] + H+ [cytosol] + Nickel [cytosol] + Phosphate [cytosol]

26. O-antigen unit (O5) translocase
   H+ [periplasm] + Undecaprenyl diphosphate galactose-rhamnose-mannose-abequose-acetyl [cytosol] => H+ [cytosol] + Undecaprenyl diphosphate galactose-rhamnose-mannose-abequose-acetyl [periplasm]

27. O-antigen unit (O5) translocase
   Undecaprenyl diphosphate galactose-rhamnose-mannose-abequose-acetyl [periplasm] => Undecaprenyl diphosphate galactose-rhamnose-mannose-abequose-acetyl [extracellular space]

28. Octadecanoate transport via proton symport
   H+ [extracellular space] + Octadecanoate (n-C18:0) [extracellular space] => H+ [cytosol] + Octadecanoate (n-C18:0) [cytosol]
   Genes: WP_002661648.1

29. Octadecanoate transport via proton symport
   H+ [periplasm] + Octadecanoate (n-C18:0) [periplasm] => H+ [cytosol] + Octadecanoate (n-C18:0) [cytosol]

30. Phosphate transport via ABC system, EC 3.6.3.27
   ATP [cytosol] + H2O [cytosol] + Phosphate [extracellular space] => ADP [cytosol] + H+ [cytosol] + 2 Phosphate [cytosol]
   Genes: WP_002663979.1

31. Sulfur diffusion
   Sulfur [extracellular space] <=> Sulfur [cytosol]
   Genes: none (spontaneous)

32. Thymidine transport in via proton symport
   H+ [extracellular space] + Thymidine [extracellular space] => H+ [cytosol] + Thymidine [cytosol]
   Genes: WP_002663853.1

33. L tryptophan reversible transport via proton symport
   H+ [extracellular space] + L-Tryptophan [extracellular space] <=> H+ [cytosol] + L-Tryptophan [cytosol]

34. Tetradecanoate transport via proton symport
   H+ [extracellular space] + Tetradecanoate (n-C14:0) [extracellular space] => H+ [cytosol] + Tetradecanoate (n-C14:0) [cytosol]
   Genes: WP_002661648.1

35. Tetradecanoate transport via proton symport
   H+ [periplasm] + Tetradecanoate (n-C14:0) [periplasm] => H+ [cytosol] + Tetradecanoate (n-C14:0) [cytosol]

36. L tyrosine reversible transport via proton symport
   H+ [extracellular space] + L-Tyrosine [extracellular space] <=> H+ [cytosol] + L-Tyrosine [cytosol]

37. Zinc transport out via antiport
   Zinc [cytosol] + H+ [extracellular space] + Potassium [extracellular space] => H+ [cytosol] + Potassium [cytosol] + Zinc [extracellular space]
   Genes: WP_002664407.1

Genes: WP_002663853.1, WP_002664358.1, WP_002664407.1, WP_002661940.1, WP_002662030.1, WP_002664455.1, WP_002662414.1, WP_002661648.1, WP_002663792.1, WP_002664547.1, WP_002663828.1, WP_002663992.1, WP_002661449.1, WP_002663979.1

Subsystem: Transport